Other types of O-glycan biosynthesis - Scyliorhinus torazame (cloudy catshark)
KEGG pathway stoz00514
Organism: Scyliorhinus torazame (cloudy catshark) (Eukaryotes > Animals > other Vertebrates > Cartilaginous fishes)
Projected from a reference pathway through KEGG orthologs, so not all of it need apply to this organism.
Only part of this genome's gene assignments is listed here.
Class: Metabolism > Glycan biosynthesis and metabolism

Reactions:
UDP-N-acetyl-D-glucosamine + [Protein]-L-serine <=> UDP + G12573 (R09304, EC 2.4.1.255). Catalysed by protein O-GlcNAc transferase: 140421098.
